Organism: Sipha flava. Proteins placed by automatic annotation (unreviewed entries).

Sub-pathway: D-ribose 5-phosphate from D-ribulose 5-phosphate (non-oxidative stage)
Step 1 of 1: ribose-5-phosphate isomerase (EC 5.3.1.6). Genes: LOC112679548 (A0A8B8F3H3)
  aldehydo-D-ribose 5-phosphate = D-ribulose 5-phosphate [RHEA:14657]

Sub-pathway: D-glyceraldehyde 3-phosphate and beta-D-fructose 6-phosphate from D-ribose 5-phosphate and D-xylulose 5-phosphate (non-oxidative stage)
Step 2 of 3: transaldolase (EC 2.2.1.2). Genes: LOC112689672 (A0A2S2QQS3), LOC112693354 (A0A8B8GME7)
  D-sedoheptulose 7-phosphate + D-glyceraldehyde 3-phosphate = D-erythrose 4-phosphate + beta-D-fructose 6-phosphate [RHEA:17053]

Sub-pathway: D-ribulose 5-phosphate from D-glucose 6-phosphate (oxidative stage)
Step 1 of 3: glucose-6-phosphate dehydrogenase (NADP(+)) (EC 1.1.1.49); glucose-6-phosphate dehydrogenase [NAD(P)(+)] (EC 1.1.1.363). Genes: LOC112683432 (A0A8B8FIT5)
  D-glucose 6-phosphate + NADP(+) = 6-phospho-D-glucono-1,5-lactone + NADPH + H(+) [RHEA:15841]
Step 2 of 3: 6-phosphogluconolactonase (EC 3.1.1.31). Genes: LOC112694509 (A0A8B8GRQ7)
  6-phospho-D-glucono-1,5-lactone + H2O = 6-phospho-D-gluconate + H(+) [RHEA:12556]
Step 3 of 3: phosphogluconate dehydrogenase (NADP(+)-dependent, decarboxylating) (EC 1.1.1.44). Genes: LOC112680775 (A0A8B8F7Z5)
  6-phospho-D-gluconate + NADP(+) = D-ribulose 5-phosphate + CO2 + NADPH [RHEA:10116]

Not placed at a step:
Other members. Genes: LOC112680878 (A0A8B8F946), LOC112683869 (A0A8B8FKH9), LOC112686891 (A0A8B8FX97)

Pathway: pentose phosphate pathway (carbohydrate degradation) in Sipha flava.
